Organism: Dioscorea rotundata

Inferred computationally, by protein orthology, from the curated rice pathway; names of forms and residue numbers follow that pathway's proteins.

Steps, following the curated links (steps without a link are placed after those that make their inputs):

Step 1: cystathionine beta-lyase
Equation: H2O + CYSTA -> L-homocysteine + NH3 + PYR
Location: plastid stroma
Catalysed by: LOC120255139
Where:
  CYSTA = cystathionine
  PYR = pyruvate
Next: step 2, step 3

Step 2: 5-methyltetrahydropteroyltriglutamate--homocysteine S-methyltransferase
Equation: LHCYS + 5-methyltetrahydropteroyltri-L-glutamate -> L-Met + tetrahydropteroyltri-L-glutamate
Location: cytosol
Catalysed by: Homologues of 5-methyltetrahydropteroyltriglutamate--homocysteine methyltransferase (LOC_OS12G42876.1), 5-methyltetrahydropteroyltriglutamate-homocysteine S-methyltransferase activity (EC 2.1.1.14)
Where:
  LHCYS = L-homocysteine
  5-methyltetrahydropteroyltri-L-glutamate = 5-methyltetrahydropteroyltri-L-glutamic acid
  L-Met = L-methionine zwitterion
  tetrahydropteroyltri-L-glutamate = tetrahydropteroyltri-L-glutamic acid
  Homologues of 5-methyltetrahydropteroyltriglutamate--homocysteine methyltransferase (LOC_OS12G42876.1) = any of LOC120267124, DRNTG_01805, LOC120277306, LOC120266716, LOC120277252
Follows, from another pathway: Adenosylhomocysteinase
Leads on, in another pathway, to: Methionine adenosyltransferase

Step 3: S-methyl-L-methionine+L-homocysteine->L-methionine
Equation: LHCYS + SMM -> L-Met
Location: cytosol
Catalysed by: homocysteine S-methyltransferase, S-adenosylmethionine-homocysteine S-methyltransferase activity (EC 2.1.1.10)
Where:
  SMM = S-methyl-L-methionine zwitterion
  homocysteine S-methyltransferase = any of DRNTG_08807, LOC120277508

Step 4: homocysteine S-methyltransferase
Equation: LHCYS + AdoMet -> AdoHcy + L-Met
Location: cytosol
Catalysed by: homocysteine S-methyltransferase
Where:
  AdoMet = S-adenosyl-L-methionine zwitterion
  AdoHcy = S-adenosyl-L-homocysteine zwitterion

Participating genes (8): DRNTG_01805, DRNTG_08807, LOC120255139, LOC120266716, LOC120267124, LOC120277252, LOC120277306, LOC120277508

Pathway: Methionine biosynthesis II
Plant Reactome R-DRO-1119400; GO: L-methionine biosynthetic process (GO:0071265)

Part of: Amino acid biosynthesis